# Toll-like receptor signaling pathway - Garra rufa (doctor fish)
KEGG pathway grf04620
Organism: Garra rufa (doctor fish) (Eukaryotes > Animals > Fishes > Cypriniformes)
Derived from the reference map by orthology, which does not show that the pathway is active here.
Class: Organismal Systems > Immune system

Interactions and regulation (reference wiring, genes placed by orthology):
  Key: -> activation, -| inhibition, => induced expression, =| repressed expression, --- binding, -+- dissociation, ..> indirect effect, -/- lost interaction, ... state change.
  tlr1 --- tlr2/tlr18
  tlr2/tlr18 -> rac1a/rac1b; the complex of myd88/141300094 [MYD88] + tollip + tirap
  rac1a/rac1b -> pik3cb group (pik3cb, pik3cd, pik3ca, pik3r1, pik3r2, 141290799 [PIK3CA_B_D], 141346320 [PIK3R1_2_3])
  pik3cb group -> akt1 group (akt1, akt2l, akt3a, akt3b, akt2, 141348658 [AKT]) (indirect effect)
  akt1 group -> nfkb1/rela (indirect effect)
  nfkb1/rela => tnfa; il6; il12ba/il12b2/141343644 [IL12A]; cxcl8b.3/cxcl19/cxcl8a
  141333293 [TLR6] --- tlr2/tlr18
  myd88/141300094 [MYD88] -> fadd; the complex of irak1 + 141301093 [IRAK4]
  fadd -> casp8/casp8l1
  the complex of irak1 + 141301093 [IRAK4] -> traf6
  traf6 -> irf5
  irf5 => tnfa; il6; il12ba/il12b2/141343644 [IL12A]; cxcl8b.3/cxcl19/cxcl8a; ifnphi3
  the complex of myd88/141300094 [MYD88] + tirap -> traf6
  tab1 --- tab2
  the complex of ikbkb + chuk + ikbkg -> nfkb1
  ikbkb phosphorylates nfkbiaa/nfkbiab
  nfkbiaa/nfkbiab -| nfkb1/rela
  tlr4bb/tlr4al/141325455 [TLR4] -> myd88/141300094 [MYD88]
  tlr5a/tlr5b -> myd88/141300094 [MYD88]
  ripk1l -| traf6
  map3k8 -| nfkb1
  map3k8 phosphorylates map2k2a group (map2k2a, map2k2b, 141292171 [MAP2K2], 141343782 [MAP2K2])
  map2k2a group phosphorylates mapk1/mapk3
  mapk1/mapk3 -> fosaa/fosab/june
  fosaa/fosab/june => tnfa; il6; il12ba/il12b2/141343644 [IL12A]; cxcl8b.3/cxcl19/cxcl8a
  map2k6 phosphorylates mapk13 group (mapk13, mapk14a, mapk14b, mapk11, mapk12a, 141291428 [P38], 141333521 [P38], 141333532 [P38], 141333537 [P38])
  mapk13 group -> fosaa/fosab/june
  map2k4b/map2k4a/map2k7 phosphorylates mapk9 group (mapk9, mapk10, mapk8b, mapk8a)
  mapk9 group phosphorylates fosaa/fosab/june
  tlr9 -> myd88/141300094 [MYD88]
  myd88/141300094 [MYD88] -> irak1
  tlr3 -> ticam1
  ticam1 -> traf3; the complex of traf6 + ripk1l
  traf3 -> the complex of tbk1 + ikbke
  the complex of tbk1 + ikbke -> irf7; irf3 (phosphorylation)
  irf7 => ifnphi3
  irf3 => 141335837 [CXCL11]
  tlr7/tlr8b/141341011 [TLR8] --- myd88/141300094 [MYD88]
  141301093 [IRAK4] --- traf6
  141301093 [IRAK4] -> irak1 (phosphorylation)
  irak1 -> irf7 (phosphorylation)
  traf6 -> irf7 (phosphorylation)
  chuk phosphorylates irf7
  jak1 -> the complex of irf9 + stat2 + stat1a
  the complex of irf9 + stat2 + stat1a => 141335837 [CXCL11]
  tyk2 -> the complex of irf9 + stat2 + stat1a

Genes:
  pik3cb (141284622): phosphatidylinositol-4,5-bisphosphate 3-kinase catalytic subunit alpha/beta/delta [K00922; EC 2.7.1.153]
  141290799: phosphatidylinositol-4,5-bisphosphate 3-kinase catalytic subunit alpha/beta/delta [K00922; EC 2.7.1.153]
  pik3cd (141290895): phosphatidylinositol-4,5-bisphosphate 3-kinase catalytic subunit alpha/beta/delta [K00922; EC 2.7.1.153]
  pik3ca (141293385): phosphatidylinositol-4,5-bisphosphate 3-kinase catalytic subunit alpha/beta/delta [K00922; EC 2.7.1.153]
  ctsk (141342121): cathepsin K [K01371; EC 3.4.22.38]
  fadd (141330895): FAS-associated death domain protein [K02373]
  nfkb1 (141288089): nuclear factor NF-kappa-B p105 subunit [K02580]
  pik3r1 (141334464): phosphoinositide-3-kinase regulatory subunit alpha/beta/delta [K02649]
  pik3r2 (141343974): phosphoinositide-3-kinase regulatory subunit alpha/beta/delta [K02649]
  141346320: phosphoinositide-3-kinase regulatory subunit alpha/beta/delta [K02649]
  ripk1l (141344074): receptor-interacting serine/threonine-protein kinase 1 [K02861; EC 2.7.11.1]
  tnfa (141289794): tumor necrosis factor superfamily, member 2 [K03156]
  traf3 (141295560): TNF receptor-associated factor 3 [K03174]
  traf6 (141331052): TNF receptor-associated factor 6 [K03175; EC 2.3.2.27]
  141292171: mitogen-activated protein kinase kinase 2 [K04369; EC 2.7.12.2]
  map2k2a (141338627): mitogen-activated protein kinase kinase 2 [K04369; EC 2.7.12.2]
  map2k2b (141343683): mitogen-activated protein kinase kinase 2 [K04369; EC 2.7.12.2]
  141343782: mitogen-activated protein kinase kinase 2 [K04369; EC 2.7.12.2]
  mapk1 (141335260): (RefSeq) mitogen-activated protein kinase 1 [K04371; EC 2.7.11.24]
  mapk3 (141335797): (RefSeq) mitogen-activated protein kinase 3 [K04371; EC 2.7.11.24]
  fosaa (141296029): proto-oncogene protein c-fos [K04379]
  fosab (141348890): proto-oncogene protein c-fos [K04379]
  rac1a (141297327): (RefSeq) ras-related C3 botulinum toxin substrate 1 [K04392]
  rac1b (141337605): (RefSeq) ras-related C3 botulinum toxin substrate 1b [K04392]
  casp8 (141347044): caspase 8 [K04398; EC 3.4.22.61]
  casp8l1 (141347229): caspase 8 [K04398; EC 3.4.22.61]
  tab1 (141346758): TAK1-binding protein 1 [K04403]
  tab2 (141348797): TAK1-binding protein 2 [K04404]
  map3k8 (141298217): mitogen-activated protein kinase kinase kinase 8 [K04415; EC 2.7.11.25]
  map2k4b (141298116): mitogen-activated protein kinase kinase 4 [K04430; EC 2.7.12.2]
  map2k4a (141331972): mitogen-activated protein kinase kinase 4 [K04430; EC 2.7.12.2]
  map2k7 (141336408): mitogen-activated protein kinase kinase 7 [K04431; EC 2.7.12.2]
  map2k6 (141297353): mitogen-activated protein kinase kinase 6 [K04433; EC 2.7.12.2]
  mapk9 (141292481): mitogen-activated protein kinase 8/9/10 (c-Jun N-terminal kinase) [K04440; EC 2.7.11.24]
  mapk10 (141292786): mitogen-activated protein kinase 8/9/10 (c-Jun N-terminal kinase) [K04440; EC 2.7.11.24]
  mapk8b (141298240): mitogen-activated protein kinase 8/9/10 (c-Jun N-terminal kinase) [K04440; EC 2.7.11.24]
  mapk8a (141325294): mitogen-activated protein kinase 8/9/10 (c-Jun N-terminal kinase) [K04440; EC 2.7.11.24]
  mapk13 (141286490): p38 MAP kinase [K04441; EC 2.7.11.24]
  mapk14a (141287479): p38 MAP kinase [K04441; EC 2.7.11.24]
  141291428: p38 MAP kinase [K04441; EC 2.7.11.24]
  mapk14b (141293400): p38 MAP kinase [K04441; EC 2.7.11.24]
  mapk11 (141333520): p38 MAP kinase [K04441; EC 2.7.11.24]
  141333521: p38 MAP kinase [K04441; EC 2.7.11.24]
  141333532: p38 MAP kinase [K04441; EC 2.7.11.24]
  141333537: p38 MAP kinase [K04441; EC 2.7.11.24]
  mapk12a (141345194): p38 MAP kinase [K04441; EC 2.7.11.24]
  june (141334575): transcription factor AP-1 [K04448]
  akt1 (141295325): RAC serine/threonine-protein kinase [K04456; EC 2.7.11.1]
  akt2l (141298714): RAC serine/threonine-protein kinase [K04456; EC 2.7.11.1]
  akt3a (141325418): RAC serine/threonine-protein kinase [K04456; EC 2.7.11.1]
  akt3b (141337122): RAC serine/threonine-protein kinase [K04456; EC 2.7.11.1]
  akt2 (141345201): RAC serine/threonine-protein kinase [K04456; EC 2.7.11.1]
  141348658: RAC serine/threonine-protein kinase [K04456; EC 2.7.11.1]
  chuk (141326296): inhibitor of nuclear factor kappa-B kinase subunit alpha [K04467; EC 2.7.11.10]
  irf9 (141297677): interferon regulatory factor 9 [K04693]
  141300094: myeloid differentiation primary response protein MyD88 [K04729]
  myd88 (141300136): myeloid differentiation primary response protein MyD88 [K04729]
  irak1 (141287331): interleukin-1 receptor-associated kinase 1 [K04730; EC 2.7.11.1]
  141301093: interleukin-1 receptor-associated kinase 4 [K04733; EC 2.7.11.1]
  nfkbiaa (141283105): NF-kappa-B inhibitor alpha [K04734]
  nfkbiab (141295656): NF-kappa-B inhibitor alpha [K04734]
  rela (141332321): transcription factor p65 [K04735]
  tlr1 (141288555): toll-like receptor 1 [K05398]
  bpifcl (141341078): (RefSeq) bactericidal permeability-increasing protein [K05399]
  tlr3 (141336193): toll-like receptor 3 [K05401]
  tollip (141331876): (RefSeq) toll-interacting protein [K05402]
  tirap (141345958): toll-interleukin 1 receptor (TIR) domain-containing adaptor protein [K05403]
  tlr7 (141341009): toll-like receptor 7 [K05404]
  il6 (141317092): interleukin 6 [K05405]
  141343644: interleukin 12A [K05406]
  tbk1 (141333436): TANK-binding kinase 1 [K05410; EC 2.7.11.10]
  irf3 (141297637): interferon regulatory factor 3 [K05411]
  ifnphi3 (141323122): interferon alpha [K05414]
  il12ba (141288888): interleukin 12B [K05425]
  il12b2 (141345755): interleukin 12B [K05425]
  ticam1 (141317126): toll-like receptor adapter molecule 1 [K05842]
  ikbkb (141286759): inhibitor of nuclear factor kappa-B kinase subunit beta [K07209; EC 2.7.11.10]
  ikbkg (141290856): inhibitor of nuclear factor kappa-B kinase subunit gamma [K07210]
  ikbke (141293434): inhibitor of nuclear factor kappa-B kinase subunit epsilon [K07211; EC 2.7.11.10]
  irf5 (141333657): interferon regulatory factor 5 [K09446]
  irf7 (141301578): interferon regulatory factor 7 [K09447]
  cxcl8b.3 (141332369): interleukin 8 [K10030]
  cxcl19 (141332506): interleukin 8 [K10030]
  cxcl8a (141336550): interleukin 8 [K10030]
  tlr2 (141336432): (RefSeq) toll-like receptor 2 [K10159]
  tlr18 (141343173): (RefSeq) toll-like receptor 18 [K10159]
  tlr4bb (141325454): toll-like receptor 4 [K10160]
  141325455: toll-like receptor 4 [K10160]
  tlr4al (141325457): toll-like receptor 4 [K10160]
  tlr9 (141287052): toll-like receptor 9 [K10161]
  tlr5a (141348665): toll-like receptor 5 [K10168]
  tlr5b (141348836): toll-like receptor 5 [K10168]
  141333293: toll-like receptor 6 [K10169]
  tlr8b (141298850): toll-like receptor 8 [K10170]
  141341011: toll-like receptor 8 [K10170]
  jak1 (141347548): Janus kinase 1 [K11217; EC 2.7.10.2]
  tyk2 (141333448): non-receptor tyrosine-protein kinase TYK2 [K11219; EC 2.7.10.2]
  stat1a (141338333): signal transducer and activator of transcription 1 [K11220]
  stat2 (141347332): signal transducer and activator of transcription 2 [K11221]
  141335837: C-X-C motif chemokine 11-6-like [K12672]
